S-adenosyl-L-methionine biosynthesis in Dichomitus squalens

Class: Amino-acid biosynthesis. Proteins placed by automatic annotation (unreviewed entries).

Sub-pathway: S-adenosyl-L-methionine from L-methionine
Step 1 of 1: methionine adenosyltransferase (EC 2.5.1.6). Genes: BD310DRAFT_803499 (A0A4Q9N614)
  L-methionine + ATP + H2O = S-adenosyl-L-methionine + phosphate + diphosphate [RHEA:21080]

Not placed at a step:
Other members. Genes: BD310DRAFT_925057 (A0A4Q9P7E6)
